Tryptophan metabolism in Shigella dysenteriae Sd197
Subsystem of AGORA2 Shigella dysenteriae Sd197, a genome-scale metabolic model of Shigella dysenteriae Sd197, version 2.01. It holds 12 reactions and 12 genes.

reaction | equation | compartment | EC | gene rule | PMID
5-Hydroxy-L-Tryptophan Decarboxy-Lyase | 5-hydroxy-L-tryptophan + H+ → CO2 + Serotonin | cytosol | 4.1.1.28 | g.231.peg.3905 | -
5-Hydroxykynurenamine Decarboxy-Lyase | 5-hydroxykynurenine + H+ → 5-Hydroxykynurenamine + CO2 | cytosol | 4.1.1.28 | g.231.peg.3905 | -
Acetyl Coenzyme A C-Acetyltransferase | 2 Acetyl-CoA ⇌ Acetoacetyl-CoA + CoA | cytosol | 2.3.1.9 | (g.231.peg.2679 or g.231.peg.4852) or g.231.peg.4852 | -
anthranilate synthase | chorismate + L-glutamine → anthranilate + L-glutamate + H+ + Pyruvate | cytosol | 4.1.3.27 | 300267.13.1581_2_5.peg or 300267.13.1582_1.peg | -
anthranilate phosphoribosyltransferase | anthranilate + 5-Phospho-alpha-D-ribose 1-diphosphate → Diphosphate + N-(5-Phospho-D-ribosyl)anthranilate | cytosol | 2.4.2.18 | 300267.13.1581_2_5.peg | -
phosphoribosylanthranilate isomerase | N-(5-Phospho-D-ribosyl)anthranilate ⇌ 1-(2-Carboxyphenylamino)-1-deoxy-D-ribulose 5-phosphate | cytosol | 5.3.1.24 | 300267.13.1580_9_6.peg | -
indole-3-glycerol-phosphate synthase | 1-(2-Carboxyphenylamino)-1-deoxy-D-ribulose 5-phosphate + H+ → C-(3-Indolyl)-glycerol 3-phosphate + CO2 + H2O | cytosol | 4.1.1.48 | 300267.13.1580_9_6.peg | -
tryptophan synthase (indoleglycerol phosphate) | C-(3-Indolyl)-glycerol 3-phosphate + L-serine → Glyceraldehyde 3-phosphate + H2O + L-tryptophan | cytosol | 4.2.1.20 | 300267.13.1578_10.peg or 300267.13.1579_11.peg | -
L-Tryptophan Decarboxy-Lyase | H+ + L-tryptophan → CO2 + Tryptamine | cytosol | 4.1.1.28 | g.231.peg.3905 | -
tryptophan synthase (indoleglycerol phosphate) | C-(3-Indolyl)-glycerol 3-phosphate → Glyceraldehyde 3-phosphate + Indole | cytosol | 4.1.2.8, 4.2.1.20 | 300267.13.peg.1578 or 300267.13.peg.1579 | -
tryptophan synthase (indole) | Indole + L-serine → H2O + L-tryptophan | cytosol | 4.2.1.122, 4.2.1.20 | 300267.13.peg.1578 or 300267.13.peg.1579 | -
anthranilate synthase 2 | chorismate + Ammonium → anthranilate + H2O + H+ + Pyruvate | cytosol | 4.1.3.27 | 300267.13.peg.1581 or 300267.13.peg.1582 | -